External stimuli response > pathogen > effector-triggered immunity (ETI) network > RIN4-RPM1 immune signalling
Saccharum spontaneum, MapMan bin assignment (PLAZA 5.0)

Identifier: 26.9.2.2
Parent bin: External stimuli response > pathogen > effector-triggered immunity (ETI) network
Child terms with annotated genes: External stimuli response > pathogen > effector-triggered immunity (ETI) network > RIN4-RPM1 immune signalling > RPM1-interacting factor (RIN4) (10); External stimuli response > pathogen > effector-triggered immunity (ETI) network > RIN4-RPM1 immune signalling > RIN4-regulatory factor (GCN4) (2)

External stimuli response > pathogen > effector-triggered immunity (ETI) network > RIN4-RPM1 immune signalling > RPM1-interacting factor (RIN4) (10):
Sspon.06G0002500-1A, Sspon.05G0033620-2D, Sspon.01G0032740-1P, Sspon.06G0002500-4D, Sspon.01G0032740-1A, Sspon.06G0002500-2B, Sspon.06G0002500-3C, Sspon.01G0032740-3D, Sspon.05G0033620-1C, Sspon.01G0032740-2B

External stimuli response > pathogen > effector-triggered immunity (ETI) network > RIN4-RPM1 immune signalling > RIN4-regulatory factor (GCN4) (2):
Sspon.02G0051760-1C, Sspon.02G0051760-2D
